A KEGG organism pathway
Organism: Corynebacterium vitaeruminis (Prokaryotes > Bacteria > Actinomycetota > Corynebacterium)
Projected from a reference pathway through KEGG orthologs, so not all of it need apply to this organism.

Genes
  rpoB (B843_02100): DNA-directed RNA polymerase subunit beta [K03043; EC 2.7.7.6]
  B843_02105: DNA-directed RNA polymerase subunit beta' [K03046; EC 2.7.7.6]
  B843_02455: DNA-directed RNA polymerase subunit alpha [K03040; EC 2.7.7.6]
  rpoZ (B843_07505): DNA-directed RNA polymerase subunit omega [K03060; EC 2.7.7.6]

Name of this pathway: RNA polymerase - Corynebacterium vitaeruminis
KEGG pathway cvt03020
Class: Genetic Information Processing > Transcription
